One subsystem of KBase model GCF_001023575.1, a genome-scale metabolic model of Actinobacteria bacterium IMCC26256: 7 reactions and 3 genes.
The model file names no subsystems; reactions are grouped by the subsystem or pathway that their identifiers have in BiGG, VMH, KEGG or MetaCyc, so a group may be only a fragment of its pathway.

reaction | equation | compartment | EC | gene rule | PMID
2-Methyl-3-oxopropanoate:NAD+ oxidoreductase (CoA-propanoylating) | NAD + CoA + 3-Oxo-2-methylpropanoate ⇌ NADH + CO2 + Propionyl-CoA | cytosol | 1.2.1.27 | IMCC26256_RS11110 | -
Propanoate:CoA ligase (ADP-forming) | ATP + CoA + Propionate ⇌ ADP + Phosphate + Propionyl-CoA | cytosol | 6.2.1.13 | IMCC26256_RS10750 | -
propanoyl-CoA:formate C-propanoyltransferase | Formate + Propionyl-CoA → CoA + 2-Oxobutyrate | cytosol | 2.3.1.-, 2.3.1.54 | - | -
glycerone-phosphate phosphate-lyase (methylglyoxal-forming) | Glycerone-phosphate → Phosphate + 2-Oxopropanal | cytosol | 4.2.3.3 | IMCC26256_RS03110 | -
ATP:propanoate adenylyltransferase | PPi + Propionyladenylate → ATP + Propionate | cytosol | 6.2.1.1, 6.2.1.17 | IMCC26256_RS10750 | -
Propionyladenylate:CoA propionyltransferase | CoA + Propionyladenylate → AMP + H+ + Propionyl-CoA | cytosol | 6.2.1.1, 6.2.1.17 | IMCC26256_RS10750 | -
(S)-2-Methyl-3-oxopropanoyl-CoA:pyruvate carboxyltransferase | Pyruvate + D-methylmalonyl-CoA → Oxaloacetate + Propionyl-CoA | cytosol | 2.1.3.1 | - | -

Genes: IMCC26256_RS11110, IMCC26256_RS03110, IMCC26256_RS10750

Subsystem: Propanoate metabolism